Organism: Mangrovimonas YM274, genome GCF_030908385.1 (Bacteroidota); 10 of 18 orthologous groups of one pathway present.

- Pgi, Glucose-6-phosphate isomerase (COG0166; EC 5.3.1.9): RBH95_RS02550 (WP_307901173.1, 540 aa)
  alpha-D-glucose 6-phosphate = beta-D-fructose 6-phosphate
- PfkA, 6-phosphofructokinase, ATP- or PPi-dependent (COG0205; EC 2.7.1.11;EC 2.7.1.90): RBH95_RS09570 (WP_307899367.1, 328 aa)
  beta-D-fructose 6-phosphate + ATP = beta-D-fructose 1,6-bisphosphate + ADP + H(+); beta-D-fructose 6-phosphate + diphosphate = beta-D-fructose 1,6-bisphosphate + phosphate + H(+)
- RbsK, 6-phosphofructokinase, ribokinase family (COG0524; EC 2.7.1.11): RBH95_RS01520 (WP_307900978.1, 348 aa), RBH95_RS01855 (WP_307901038.1, 306 aa)
  beta-D-fructose 6-phosphate + ATP = beta-D-fructose 1,6-bisphosphate + ADP + H(+)
- Fba, Fructose bisphosphate aldolase, class II (COG0191; EC 4.1.2.13): RBH95_RS14850 (WP_307900352.1, 355 aa)
  beta-D-fructose 1,6-bisphosphate = D-glyceraldehyde 3-phosphate + dihydroxyacetone phosphate
- TpiA, Triosephosphate isomerase (COG0149; EC 5.3.1.1): RBH95_RS07465 (WP_307902058.1, 249 aa)
  D-glyceraldehyde 3-phosphate = dihydroxyacetone phosphate
- GapA, Glyceraldehyde-3-phosphate dehydrogenase (COG0057; EC 1.2.1.12): RBH95_RS09565 (WP_307899366.1, 333 aa), RBH95_RS10815 (WP_307899611.1, 482 aa), RBH95_RS14545 (WP_307900294.1, 332 aa)
  D-glyceraldehyde 3-phosphate + phosphate + NAD(+) = (2R)-3-phospho-glyceroyl phosphate + NADH + H(+)
- Pgk, 3-phosphoglycerate kinase (COG0126; EC 2.7.2.3): RBH95_RS00925 (WP_307900864.1, 395 aa)
  (2R)-3-phosphoglycerate + ATP = (2R)-3-phospho-glyceroyl phosphate + ADP
- GpmI, Phosphoglycerate mutase, BPG-independent (COG0696; EC 5.4.2.12): RBH95_RS14675 (WP_307900317.1, 506 aa)
  (2R)-2-phosphoglycerate = (2R)-3-phosphoglycerate
- Eno, Enolase (COG0148; EC 4.2.1.11): RBH95_RS12590 (WP_307899943.1, 429 aa)
  (2R)-2-phosphoglycerate = phosphoenolpyruvate + H2O
- PykF, Pyruvate kinase (COG0469; EC 2.7.1.40): RBH95_RS01890 (WP_307901044.1, 481 aa), RBH95_RS09930 (WP_307899435.1, 488 aa)
  pyruvate + ATP = phosphoenolpyruvate + ADP + H(+)
Not found in this genome: Glk (COG0837), Hxk (COG5026), OxdD (COG2140), Pfk2 (COG4809), Fba1 (COG3588), FbaB (COG1830), GpmA (COG0588), ApgM (COG3635)

Pathway or system: Glycolysis.
